Regulon: HL.SW.v1.0.G034700 targets (part 3 of 3)
Species: Humulus lupulus
Database: PlantRegMap
Method: promoter scan with the factor's binding motif, no further support

Genes with the motif in their promoter, continued:
HL.SW.v1.0.G018100, HL.SW.v1.0.G020739, HL.SW.v1.0.G043354, HL.SW.v1.0.G008930, HL.SW.v1.0.G026385, HL.SW.v1.0.G020063, HL.SW.v1.0.G043353, HL.SW.v1.0.G031808, HL.SW.v1.0.G045690, HL.SW.v1.0.G000860, HL.SW.v1.0.G018117, HL.SW.v1.0.G045438, HL.SW.v1.0.G022548, HL.SW.v1.0.G034419, HL.SW.v1.0.G027802, HL.SW.v1.0.G023661, HL.SW.v1.0.G017768, HL.SW.v1.0.G027494, HL.SW.v1.0.G017626, HL.SW.v1.0.G017956, HL.SW.v1.0.G030711, HL.SW.v1.0.G013584, HL.SW.v1.0.G045681, HL.SW.v1.0.G035035, HL.SW.v1.0.G042661,
HL.SW.v1.0.G002028, HL.SW.v1.0.G030268, HL.SW.v1.0.G000894, HL.SW.v1.0.G021858, HL.SW.v1.0.G010640, HL.SW.v1.0.G007471, HL.SW.v1.0.G022657, HL.SW.v1.0.G037390, HL.SW.v1.0.G024328, HL.SW.v1.0.G042470, HL.SW.v1.0.G008683, HL.SW.v1.0.G006798, HL.SW.v1.0.G029459, HL.SW.v1.0.G030780, HL.SW.v1.0.G015545, HL.SW.v1.0.G042160, HL.SW.v1.0.G014388, HL.SW.v1.0.G003117, HL.SW.v1.0.G012639, HL.SW.v1.0.G023161, HL.SW.v1.0.G002201, HL.SW.v1.0.G030713, HL.SW.v1.0.G006406, HL.SW.v1.0.G007130, HL.SW.v1.0.G010429,
HL.SW.v1.0.G040891, HL.SW.v1.0.G023966, HL.SW.v1.0.G046525, HL.SW.v1.0.G023172, HL.SW.v1.0.G012262, HL.SW.v1.0.G014147, HL.SW.v1.0.G040805, HL.SW.v1.0.G028919, HL.SW.v1.0.G027891, HL.SW.v1.0.G035462, HL.SW.v1.0.G034681, HL.SW.v1.0.G022624, HL.SW.v1.0.G009719, HL.SW.v1.0.G032327, HL.SW.v1.0.G033568, HL.SW.v1.0.G004338, HL.SW.v1.0.G020911, HL.SW.v1.0.G000958, HL.SW.v1.0.G021973, HL.SW.v1.0.G015680, HL.SW.v1.0.G017776, HL.SW.v1.0.G021027, HL.SW.v1.0.G039803, HL.SW.v1.0.G014687, HL.SW.v1.0.G007509,
HL.SW.v1.0.G023181, HL.SW.v1.0.G018729, HL.SW.v1.0.G020748, HL.SW.v1.0.G002647, HL.SW.v1.0.G045841, HL.SW.v1.0.G006189, HL.SW.v1.0.G046464, HL.SW.v1.0.G032259, HL.SW.v1.0.G025708, HL.SW.v1.0.G013420, HL.SW.v1.0.G021062, HL.SW.v1.0.G035070, HL.SW.v1.0.G022384, HL.SW.v1.0.G039055, HL.SW.v1.0.G020406, HL.SW.v1.0.G001738, HL.SW.v1.0.G039874, HL.SW.v1.0.G033749, HL.SW.v1.0.G024399, HL.SW.v1.0.G002608, HL.SW.v1.0.G026945, HL.SW.v1.0.G038772, HL.SW.v1.0.G015792, HL.SW.v1.0.G024104, HL.SW.v1.0.G012641,
HL.SW.v1.0.G026952, HL.SW.v1.0.G043383, HL.SW.v1.0.G046436, HL.SW.v1.0.G016894, HL.SW.v1.0.G012411, HL.SW.v1.0.G030821, HL.SW.v1.0.G009963, HL.SW.v1.0.G041998, HL.SW.v1.0.G037961, HL.SW.v1.0.G045032, HL.SW.v1.0.G028275, HL.SW.v1.0.G038151, HL.SW.v1.0.G034060, HL.SW.v1.0.G013125, HL.SW.v1.0.G023648, HL.SW.v1.0.G025006, HL.SW.v1.0.G044239, HL.SW.v1.0.G029747, HL.SW.v1.0.G044129, HL.SW.v1.0.G042696, HL.SW.v1.0.G000137, HL.SW.v1.0.G041420, HL.SW.v1.0.G041568, HL.SW.v1.0.G023128, HL.SW.v1.0.G010117,
HL.SW.v1.0.G015408, HL.SW.v1.0.G015933, HL.SW.v1.0.G033300, HL.SW.v1.0.G043957, HL.SW.v1.0.G046388, HL.SW.v1.0.G003189, HL.SW.v1.0.G011174, HL.SW.v1.0.G016299, HL.SW.v1.0.G036246, HL.SW.v1.0.G024609, HL.SW.v1.0.G027934, HL.SW.v1.0.G040340, HL.SW.v1.0.G009717, HL.SW.v1.0.G023611, HL.SW.v1.0.G013126, HL.SW.v1.0.G031099, HL.SW.v1.0.G014416, HL.SW.v1.0.G042238, HL.SW.v1.0.G014957, HL.SW.v1.0.G019376, HL.SW.v1.0.G008816, HL.SW.v1.0.G035640, HL.SW.v1.0.G017869, HL.SW.v1.0.G046381, HL.SW.v1.0.G044007,
HL.SW.v1.0.G012433, HL.SW.v1.0.G020950, HL.SW.v1.0.G038641, HL.SW.v1.0.G040130, HL.SW.v1.0.G039941, HL.SW.v1.0.G021208, HL.SW.v1.0.G011634, HL.SW.v1.0.G037913, HL.SW.v1.0.G016639, HL.SW.v1.0.G027165, HL.SW.v1.0.G026504, HL.SW.v1.0.G034478, HL.SW.v1.0.G018392, HL.SW.v1.0.G017826, HL.SW.v1.0.G028458, HL.SW.v1.0.G042672, HL.SW.v1.0.G033177, HL.SW.v1.0.G000093, HL.SW.v1.0.G011445, HL.SW.v1.0.G038756, HL.SW.v1.0.G005436, HL.SW.v1.0.G013629, HL.SW.v1.0.G036231, HL.SW.v1.0.G020040, HL.SW.v1.0.G028519,
HL.SW.v1.0.G012087, HL.SW.v1.0.G040363, HL.SW.v1.0.G041351, HL.SW.v1.0.G004719, HL.SW.v1.0.G040030, HL.SW.v1.0.G018874, HL.SW.v1.0.G030329, HL.SW.v1.0.G044430, HL.SW.v1.0.G025794, HL.SW.v1.0.G006422, HL.SW.v1.0.G000253, HL.SW.v1.0.G027633, HL.SW.v1.0.G012753, HL.SW.v1.0.G002867, HL.SW.v1.0.G042103, HL.SW.v1.0.G021983, HL.SW.v1.0.G025215, HL.SW.v1.0.G015581, HL.SW.v1.0.G019221, HL.SW.v1.0.G015601, HL.SW.v1.0.G026294, HL.SW.v1.0.G003886, HL.SW.v1.0.G008478, HL.SW.v1.0.G037106, HL.SW.v1.0.G045642,
HL.SW.v1.0.G001797, HL.SW.v1.0.G033699, HL.SW.v1.0.G016379, HL.SW.v1.0.G008553, HL.SW.v1.0.G038544, HL.SW.v1.0.G014196, HL.SW.v1.0.G009723, HL.SW.v1.0.G014908, HL.SW.v1.0.G004834, HL.SW.v1.0.G014646, HL.SW.v1.0.G017943, HL.SW.v1.0.G005801, HL.SW.v1.0.G018395, HL.SW.v1.0.G038380, HL.SW.v1.0.G036610, HL.SW.v1.0.G030714, HL.SW.v1.0.G002811, HL.SW.v1.0.G025780, HL.SW.v1.0.G005886, HL.SW.v1.0.G045993, HL.SW.v1.0.G005382, HL.SW.v1.0.G013630, HL.SW.v1.0.G022588, HL.SW.v1.0.G011065, HL.SW.v1.0.G007312,
HL.SW.v1.0.G011770, HL.SW.v1.0.G021873, HL.SW.v1.0.G040916, HL.SW.v1.0.G036543, HL.SW.v1.0.G003961, HL.SW.v1.0.G000679, HL.SW.v1.0.G008739, HL.SW.v1.0.G002788, HL.SW.v1.0.G003825, HL.SW.v1.0.G023430, HL.SW.v1.0.G011244, HL.SW.v1.0.G007371, HL.SW.v1.0.G021411, HL.SW.v1.0.G005228, HL.SW.v1.0.G001001, HL.SW.v1.0.G002611, HL.SW.v1.0.G006031, HL.SW.v1.0.G024415, HL.SW.v1.0.G020948, HL.SW.v1.0.G015219, HL.SW.v1.0.G019025, HL.SW.v1.0.G013974, HL.SW.v1.0.G036789, HL.SW.v1.0.G038397, HL.SW.v1.0.G022609,
HL.SW.v1.0.G041118, HL.SW.v1.0.G018328, HL.SW.v1.0.G032578, HL.SW.v1.0.G045037, HL.SW.v1.0.G034587, HL.SW.v1.0.G037569, HL.SW.v1.0.G016876, HL.SW.v1.0.G013775, HL.SW.v1.0.G029613, HL.SW.v1.0.G003337, HL.SW.v1.0.G011999, HL.SW.v1.0.G041324, HL.SW.v1.0.G018309, HL.SW.v1.0.G031224, HL.SW.v1.0.G016615, HL.SW.v1.0.G043258, HL.SW.v1.0.G026416, HL.SW.v1.0.G022265, HL.SW.v1.0.G045331, HL.SW.v1.0.G038503, HL.SW.v1.0.G014620, HL.SW.v1.0.G026146, HL.SW.v1.0.G044579, HL.SW.v1.0.G043806, HL.SW.v1.0.G044443,
HL.SW.v1.0.G004110, HL.SW.v1.0.G025641, HL.SW.v1.0.G034216, HL.SW.v1.0.G042109, HL.SW.v1.0.G009931, HL.SW.v1.0.G030565, HL.SW.v1.0.G036832, HL.SW.v1.0.G002012, HL.SW.v1.0.G022977, HL.SW.v1.0.G027678, HL.SW.v1.0.G042191, HL.SW.v1.0.G020808, HL.SW.v1.0.G042813, HL.SW.v1.0.G035965, HL.SW.v1.0.G012828, HL.SW.v1.0.G005852, HL.SW.v1.0.G013489, HL.SW.v1.0.G013950, HL.SW.v1.0.G022515, HL.SW.v1.0.G004032, HL.SW.v1.0.G036398, HL.SW.v1.0.G013940, HL.SW.v1.0.G026143, HL.SW.v1.0.G007024, HL.SW.v1.0.G001574,
HL.SW.v1.0.G029758, HL.SW.v1.0.G046216, HL.SW.v1.0.G001884, HL.SW.v1.0.G000518, HL.SW.v1.0.G021961, HL.SW.v1.0.G040521, HL.SW.v1.0.G011909, HL.SW.v1.0.G015768, HL.SW.v1.0.G028497, HL.SW.v1.0.G027429, HL.SW.v1.0.G032746, HL.SW.v1.0.G026548, HL.SW.v1.0.G041701, HL.SW.v1.0.G037055, HL.SW.v1.0.G007877, HL.SW.v1.0.G030107, HL.SW.v1.0.G004214, HL.SW.v1.0.G024155, HL.SW.v1.0.G002316, HL.SW.v1.0.G040865, HL.SW.v1.0.G040100, HL.SW.v1.0.G001339, HL.SW.v1.0.G001518, HL.SW.v1.0.G028382, HL.SW.v1.0.G004227,
HL.SW.v1.0.G032191, HL.SW.v1.0.G044878, HL.SW.v1.0.G016337, HL.SW.v1.0.G027907, HL.SW.v1.0.G013987, HL.SW.v1.0.G036446, HL.SW.v1.0.G040625, HL.SW.v1.0.G012988, HL.SW.v1.0.G001708, HL.SW.v1.0.G015331, HL.SW.v1.0.G029071, HL.SW.v1.0.G044530, HL.SW.v1.0.G019984, HL.SW.v1.0.G032932, HL.SW.v1.0.G023715, HL.SW.v1.0.G044893, HL.SW.v1.0.G043075, HL.SW.v1.0.G046083, HL.SW.v1.0.G043200, HL.SW.v1.0.G032927, HL.SW.v1.0.G009492, HL.SW.v1.0.G015599, HL.SW.v1.0.G021191, HL.SW.v1.0.G040661, HL.SW.v1.0.G040464,
HL.SW.v1.0.G039285, HL.SW.v1.0.G018463, HL.SW.v1.0.G022354, HL.SW.v1.0.G036276, HL.SW.v1.0.G021283, HL.SW.v1.0.G036585, HL.SW.v1.0.G027463, HL.SW.v1.0.G016695, HL.SW.v1.0.G035646, HL.SW.v1.0.G012949, HL.SW.v1.0.G008256, HL.SW.v1.0.G025062, HL.SW.v1.0.G014375, HL.SW.v1.0.G006169, HL.SW.v1.0.G042279, HL.SW.v1.0.G007524, HL.SW.v1.0.G025446, HL.SW.v1.0.G043013, HL.SW.v1.0.G004973, HL.SW.v1.0.G024773, HL.SW.v1.0.G029655, HL.SW.v1.0.G012795, HL.SW.v1.0.G032469, HL.SW.v1.0.G038844, HL.SW.v1.0.G006631,
HL.SW.v1.0.G045143, HL.SW.v1.0.G009821, HL.SW.v1.0.G025380, HL.SW.v1.0.G044786, HL.SW.v1.0.G012432, HL.SW.v1.0.G031034, HL.SW.v1.0.G004588, HL.SW.v1.0.G033504, HL.SW.v1.0.G034498, HL.SW.v1.0.G018049, HL.SW.v1.0.G024689, HL.SW.v1.0.G040529, HL.SW.v1.0.G003121, HL.SW.v1.0.G011858, HL.SW.v1.0.G006650, HL.SW.v1.0.G004438, HL.SW.v1.0.G040792, HL.SW.v1.0.G010282, HL.SW.v1.0.G006968, HL.SW.v1.0.G034134, HL.SW.v1.0.G011312, HL.SW.v1.0.G019151, HL.SW.v1.0.G043111, HL.SW.v1.0.G014202, HL.SW.v1.0.G034370,
HL.SW.v1.0.G020081, HL.SW.v1.0.G030061, HL.SW.v1.0.G005611, HL.SW.v1.0.G017944, HL.SW.v1.0.G016556, HL.SW.v1.0.G012393, HL.SW.v1.0.G021299, HL.SW.v1.0.G039577, HL.SW.v1.0.G045941, HL.SW.v1.0.G037084, HL.SW.v1.0.G005251, HL.SW.v1.0.G002866, HL.SW.v1.0.G013031, HL.SW.v1.0.G035043, HL.SW.v1.0.G013652, HL.SW.v1.0.G010232, HL.SW.v1.0.G031499, HL.SW.v1.0.G017078, HL.SW.v1.0.G005585, HL.SW.v1.0.G036657, HL.SW.v1.0.G019034, HL.SW.v1.0.G003320, HL.SW.v1.0.G026258, HL.SW.v1.0.G022063, HL.SW.v1.0.G040643,
HL.SW.v1.0.G032212, HL.SW.v1.0.G045545, HL.SW.v1.0.G030939, HL.SW.v1.0.G002635, HL.SW.v1.0.G035316, HL.SW.v1.0.G001189, HL.SW.v1.0.G017161, HL.SW.v1.0.G040713, HL.SW.v1.0.G006799, HL.SW.v1.0.G029249, HL.SW.v1.0.G025603, HL.SW.v1.0.G017556, HL.SW.v1.0.G020231, HL.SW.v1.0.G027268, HL.SW.v1.0.G018211, HL.SW.v1.0.G012451, HL.SW.v1.0.G019355, HL.SW.v1.0.G032021, HL.SW.v1.0.G040424, HL.SW.v1.0.G027904, HL.SW.v1.0.G015546, HL.SW.v1.0.G032491, HL.SW.v1.0.G026314, HL.SW.v1.0.G035176, HL.SW.v1.0.G000283,
HL.SW.v1.0.G008892, HL.SW.v1.0.G014373, HL.SW.v1.0.G029089, HL.SW.v1.0.G028340, HL.SW.v1.0.G021752, HL.SW.v1.0.G002607, HL.SW.v1.0.G014131, HL.SW.v1.0.G027345, HL.SW.v1.0.G013139, HL.SW.v1.0.G001881, HL.SW.v1.0.G040913, HL.SW.v1.0.G031688, HL.SW.v1.0.G042097, HL.SW.v1.0.G015080, HL.SW.v1.0.G042185, HL.SW.v1.0.G031993, HL.SW.v1.0.G036860, HL.SW.v1.0.G014385, HL.SW.v1.0.G028880, HL.SW.v1.0.G035256, HL.SW.v1.0.G040995, HL.SW.v1.0.G009613, HL.SW.v1.0.G002317, HL.SW.v1.0.G035189, HL.SW.v1.0.G014212,
HL.SW.v1.0.G036346, HL.SW.v1.0.G009496, HL.SW.v1.0.G045529, HL.SW.v1.0.G008838, HL.SW.v1.0.G028381, HL.SW.v1.0.G021575, HL.SW.v1.0.G041875, HL.SW.v1.0.G037944, HL.SW.v1.0.G001385, HL.SW.v1.0.G000433, HL.SW.v1.0.G007317, HL.SW.v1.0.G008801, HL.SW.v1.0.G016362, HL.SW.v1.0.G015830, HL.SW.v1.0.G001743, HL.SW.v1.0.G015174, HL.SW.v1.0.G010051, HL.SW.v1.0.G001525, HL.SW.v1.0.G002533, HL.SW.v1.0.G022734, HL.SW.v1.0.G034795, HL.SW.v1.0.G024086, HL.SW.v1.0.G027558, HL.SW.v1.0.G009266, HL.SW.v1.0.G032036,
HL.SW.v1.0.G028985, HL.SW.v1.0.G004432, HL.SW.v1.0.G014528, HL.SW.v1.0.G015677, HL.SW.v1.0.G034684, HL.SW.v1.0.G024510, HL.SW.v1.0.G001572, HL.SW.v1.0.G020657, HL.SW.v1.0.G009435, HL.SW.v1.0.G026992, HL.SW.v1.0.G006115, HL.SW.v1.0.G029095, HL.SW.v1.0.G022723, HL.SW.v1.0.G020301, HL.SW.v1.0.G023100, HL.SW.v1.0.G005805, HL.SW.v1.0.G012358, HL.SW.v1.0.G041323, HL.SW.v1.0.G020802, HL.SW.v1.0.G035740, HL.SW.v1.0.G000710, HL.SW.v1.0.G010019, HL.SW.v1.0.G005545, HL.SW.v1.0.G004307, HL.SW.v1.0.G041753,
HL.SW.v1.0.G038792, HL.SW.v1.0.G010575, HL.SW.v1.0.G042783, HL.SW.v1.0.G025443, HL.SW.v1.0.G023205, HL.SW.v1.0.G031463, HL.SW.v1.0.G002894, HL.SW.v1.0.G010479, HL.SW.v1.0.G009067, HL.SW.v1.0.G033119, HL.SW.v1.0.G031915, HL.SW.v1.0.G006129, HL.SW.v1.0.G042545, HL.SW.v1.0.G020861, HL.SW.v1.0.G012846, HL.SW.v1.0.G017917, HL.SW.v1.0.G041884, HL.SW.v1.0.G040639, HL.SW.v1.0.G003776, HL.SW.v1.0.G016963, HL.SW.v1.0.G002232, HL.SW.v1.0.G045420, HL.SW.v1.0.G023596, HL.SW.v1.0.G039047, HL.SW.v1.0.G043171,
HL.SW.v1.0.G015188, HL.SW.v1.0.G026373, HL.SW.v1.0.G032836, HL.SW.v1.0.G042948, HL.SW.v1.0.G031145, HL.SW.v1.0.G020999, HL.SW.v1.0.G025985, HL.SW.v1.0.G028345, HL.SW.v1.0.G010459, HL.SW.v1.0.G028515, HL.SW.v1.0.G043700, HL.SW.v1.0.G031453, HL.SW.v1.0.G010103, HL.SW.v1.0.G025222, HL.SW.v1.0.G014139, HL.SW.v1.0.G043022, HL.SW.v1.0.G011040, HL.SW.v1.0.G019234, HL.SW.v1.0.G024523, HL.SW.v1.0.G011293, HL.SW.v1.0.G037301, HL.SW.v1.0.G037576, HL.SW.v1.0.G029306, HL.SW.v1.0.G041584, HL.SW.v1.0.G018527,
HL.SW.v1.0.G011362, HL.SW.v1.0.G039903, HL.SW.v1.0.G006901, HL.SW.v1.0.G040109, HL.SW.v1.0.G023175, HL.SW.v1.0.G040780, HL.SW.v1.0.G000972, HL.SW.v1.0.G030208, HL.SW.v1.0.G012245, HL.SW.v1.0.G046637, HL.SW.v1.0.G034178, HL.SW.v1.0.G038048, HL.SW.v1.0.G007562, HL.SW.v1.0.G042216, HL.SW.v1.0.G028938, HL.SW.v1.0.G045556, HL.SW.v1.0.G038706, HL.SW.v1.0.G043471, HL.SW.v1.0.G032768, HL.SW.v1.0.G038192, HL.SW.v1.0.G036975, HL.SW.v1.0.G030082, HL.SW.v1.0.G026131, HL.SW.v1.0.G037942, HL.SW.v1.0.G001028,
HL.SW.v1.0.G022289, HL.SW.v1.0.G039421, HL.SW.v1.0.G008128, HL.SW.v1.0.G017483, HL.SW.v1.0.G042947, HL.SW.v1.0.G040344, HL.SW.v1.0.G031616, HL.SW.v1.0.G036541, HL.SW.v1.0.G033527, HL.SW.v1.0.G027553, HL.SW.v1.0.G032619, HL.SW.v1.0.G024063, HL.SW.v1.0.G018983, HL.SW.v1.0.G000827, HL.SW.v1.0.G011538, HL.SW.v1.0.G002216, HL.SW.v1.0.G027108, HL.SW.v1.0.G029358, HL.SW.v1.0.G020789, HL.SW.v1.0.G002199, HL.SW.v1.0.G008438, HL.SW.v1.0.G006684, HL.SW.v1.0.G037400, HL.SW.v1.0.G004987, HL.SW.v1.0.G025146,
HL.SW.v1.0.G038293, HL.SW.v1.0.G025078, HL.SW.v1.0.G012968, HL.SW.v1.0.G001117, HL.SW.v1.0.G040159, HL.SW.v1.0.G018618, HL.SW.v1.0.G029755, HL.SW.v1.0.G033856, HL.SW.v1.0.G009029, HL.SW.v1.0.G036987, HL.SW.v1.0.G025159, HL.SW.v1.0.G031896, HL.SW.v1.0.G032810, HL.SW.v1.0.G022816, HL.SW.v1.0.G022225, HL.SW.v1.0.G043590, HL.SW.v1.0.G003168, HL.SW.v1.0.G018223, HL.SW.v1.0.G003524, HL.SW.v1.0.G001841, HL.SW.v1.0.G045289, HL.SW.v1.0.G034273, HL.SW.v1.0.G022161, HL.SW.v1.0.G019522, HL.SW.v1.0.G008924,
HL.SW.v1.0.G041621, HL.SW.v1.0.G011459, HL.SW.v1.0.G005231, HL.SW.v1.0.G018082, HL.SW.v1.0.G006705, HL.SW.v1.0.G026024, HL.SW.v1.0.G005861, HL.SW.v1.0.G008510, HL.SW.v1.0.G018892, HL.SW.v1.0.G021608, HL.SW.v1.0.G000155, HL.SW.v1.0.G002165, HL.SW.v1.0.G032765, HL.SW.v1.0.G023388, HL.SW.v1.0.G030493, HL.SW.v1.0.G019987, HL.SW.v1.0.G005848, HL.SW.v1.0.G010023, HL.SW.v1.0.G017557, HL.SW.v1.0.G000949, HL.SW.v1.0.G035125, HL.SW.v1.0.G011283, HL.SW.v1.0.G043035, HL.SW.v1.0.G037266, HL.SW.v1.0.G035367,
HL.SW.v1.0.G021606, HL.SW.v1.0.G017437, HL.SW.v1.0.G016631, HL.SW.v1.0.G043681, HL.SW.v1.0.G037463, HL.SW.v1.0.G009697, HL.SW.v1.0.G014465, HL.SW.v1.0.G007557, HL.SW.v1.0.G020197, HL.SW.v1.0.G016723, HL.SW.v1.0.G042582, HL.SW.v1.0.G020819, HL.SW.v1.0.G046307, HL.SW.v1.0.G037881, HL.SW.v1.0.G013933, HL.SW.v1.0.G039930, HL.SW.v1.0.G005108, HL.SW.v1.0.G020028, HL.SW.v1.0.G018216, HL.SW.v1.0.G010934, HL.SW.v1.0.G000178, HL.SW.v1.0.G041496, HL.SW.v1.0.G039241, HL.SW.v1.0.G009902, HL.SW.v1.0.G030534,
HL.SW.v1.0.G021395, HL.SW.v1.0.G021187, HL.SW.v1.0.G004630, HL.SW.v1.0.G029017, HL.SW.v1.0.G016427, HL.SW.v1.0.G031342, HL.SW.v1.0.G034269, HL.SW.v1.0.G002522, HL.SW.v1.0.G011165, HL.SW.v1.0.G008321, HL.SW.v1.0.G018433, HL.SW.v1.0.G031632, HL.SW.v1.0.G035051, HL.SW.v1.0.G033341, HL.SW.v1.0.G007408, HL.SW.v1.0.G032276, HL.SW.v1.0.G014737, HL.SW.v1.0.G020070, HL.SW.v1.0.G011932, HL.SW.v1.0.G022807, HL.SW.v1.0.G036299, HL.SW.v1.0.G040674, HL.SW.v1.0.G020267, HL.SW.v1.0.G004036, HL.SW.v1.0.G019963,
HL.SW.v1.0.G044688, HL.SW.v1.0.G004053, HL.SW.v1.0.G020333, HL.SW.v1.0.G034677, HL.SW.v1.0.G029552, HL.SW.v1.0.G012676, HL.SW.v1.0.G011967, HL.SW.v1.0.G032466, HL.SW.v1.0.G036380, HL.SW.v1.0.G034790, HL.SW.v1.0.G033518, HL.SW.v1.0.G033301, HL.SW.v1.0.G000096, HL.SW.v1.0.G011126, HL.SW.v1.0.G002084, HL.SW.v1.0.G016454, HL.SW.v1.0.G030745, HL.SW.v1.0.G029624, HL.SW.v1.0.G023299, HL.SW.v1.0.G018087, HL.SW.v1.0.G023050, HL.SW.v1.0.G039645, HL.SW.v1.0.G013049, HL.SW.v1.0.G024690, HL.SW.v1.0.G011034,
HL.SW.v1.0.G012175, HL.SW.v1.0.G025402, HL.SW.v1.0.G042494, HL.SW.v1.0.G009450, HL.SW.v1.0.G004063, HL.SW.v1.0.G034114, HL.SW.v1.0.G004879, HL.SW.v1.0.G033506, HL.SW.v1.0.G031725, HL.SW.v1.0.G005759, HL.SW.v1.0.G012518, HL.SW.v1.0.G040252, HL.SW.v1.0.G000835, HL.SW.v1.0.G041185, HL.SW.v1.0.G012322, HL.SW.v1.0.G045828, HL.SW.v1.0.G022625, HL.SW.v1.0.G007261, HL.SW.v1.0.G025197, HL.SW.v1.0.G000726, HL.SW.v1.0.G009501, HL.SW.v1.0.G033824, HL.SW.v1.0.G042469, HL.SW.v1.0.G019784, HL.SW.v1.0.G041319,
HL.SW.v1.0.G006847, HL.SW.v1.0.G019624, HL.SW.v1.0.G006761, HL.SW.v1.0.G011808, HL.SW.v1.0.G029492, HL.SW.v1.0.G014027, HL.SW.v1.0.G045863, HL.SW.v1.0.G029127, HL.SW.v1.0.G017271, HL.SW.v1.0.G024300, HL.SW.v1.0.G004828, HL.SW.v1.0.G042064, HL.SW.v1.0.G032381, HL.SW.v1.0.G028126, HL.SW.v1.0.G023227, HL.SW.v1.0.G017835, HL.SW.v1.0.G021341, HL.SW.v1.0.G036719, HL.SW.v1.0.G015865, HL.SW.v1.0.G005185, HL.SW.v1.0.G025740, HL.SW.v1.0.G039372, HL.SW.v1.0.G016709, HL.SW.v1.0.G034627, HL.SW.v1.0.G044097,
HL.SW.v1.0.G025139, HL.SW.v1.0.G040562, HL.SW.v1.0.G008356, HL.SW.v1.0.G037488, HL.SW.v1.0.G001092, HL.SW.v1.0.G006884, HL.SW.v1.0.G006029, HL.SW.v1.0.G005410, HL.SW.v1.0.G004684, HL.SW.v1.0.G015155, HL.SW.v1.0.G027025, HL.SW.v1.0.G027295, HL.SW.v1.0.G034945, HL.SW.v1.0.G020918, HL.SW.v1.0.G033633, HL.SW.v1.0.G028389, HL.SW.v1.0.G028234, HL.SW.v1.0.G039210, HL.SW.v1.0.G028743, HL.SW.v1.0.G022783, HL.SW.v1.0.G041518, HL.SW.v1.0.G019252, HL.SW.v1.0.G045036, HL.SW.v1.0.G013948, HL.SW.v1.0.G023272,
HL.SW.v1.0.G010065, HL.SW.v1.0.G031854, HL.SW.v1.0.G019186, HL.SW.v1.0.G015383, HL.SW.v1.0.G044196, HL.SW.v1.0.G034960, HL.SW.v1.0.G001995, HL.SW.v1.0.G007476, HL.SW.v1.0.G041453, HL.SW.v1.0.G021749, HL.SW.v1.0.G027757, HL.SW.v1.0.G012398, HL.SW.v1.0.G010460, HL.SW.v1.0.G026546, HL.SW.v1.0.G043980, HL.SW.v1.0.G009968, HL.SW.v1.0.G041928, HL.SW.v1.0.G012879, HL.SW.v1.0.G011907, HL.SW.v1.0.G028083, HL.SW.v1.0.G034985, HL.SW.v1.0.G036974, HL.SW.v1.0.G025385, HL.SW.v1.0.G016071, HL.SW.v1.0.G000621,
HL.SW.v1.0.G029437, HL.SW.v1.0.G028069, HL.SW.v1.0.G016888, HL.SW.v1.0.G012545, HL.SW.v1.0.G044078, HL.SW.v1.0.G031867, HL.SW.v1.0.G038286, HL.SW.v1.0.G024215, HL.SW.v1.0.G004584, HL.SW.v1.0.G018053, HL.SW.v1.0.G042153, HL.SW.v1.0.G034615, HL.SW.v1.0.G004871, HL.SW.v1.0.G025118, HL.SW.v1.0.G020745, HL.SW.v1.0.G025557, HL.SW.v1.0.G005990, HL.SW.v1.0.G041648, HL.SW.v1.0.G045314, HL.SW.v1.0.G036046, HL.SW.v1.0.G006687, HL.SW.v1.0.G004967, HL.SW.v1.0.G034317, HL.SW.v1.0.G029823, HL.SW.v1.0.G023770,
HL.SW.v1.0.G031796, HL.SW.v1.0.G001796, HL.SW.v1.0.G010411, HL.SW.v1.0.G005736, HL.SW.v1.0.G013205, HL.SW.v1.0.G019324, HL.SW.v1.0.G014518, HL.SW.v1.0.G035347, HL.SW.v1.0.G001321, HL.SW.v1.0.G002961, HL.SW.v1.0.G042644, HL.SW.v1.0.G020162, HL.SW.v1.0.G008754, HL.SW.v1.0.G004185, HL.SW.v1.0.G022946, HL.SW.v1.0.G040664, HL.SW.v1.0.G043513, HL.SW.v1.0.G027987, HL.SW.v1.0.G008237, HL.SW.v1.0.G019978, HL.SW.v1.0.G041260, HL.SW.v1.0.G029632, HL.SW.v1.0.G031960, HL.SW.v1.0.G041719, HL.SW.v1.0.G010036,
HL.SW.v1.0.G038562, HL.SW.v1.0.G008897, HL.SW.v1.0.G020282, HL.SW.v1.0.G011493, HL.SW.v1.0.G004342, HL.SW.v1.0.G008257, HL.SW.v1.0.G040311, HL.SW.v1.0.G037300, HL.SW.v1.0.G045581, HL.SW.v1.0.G008804, HL.SW.v1.0.G028020, HL.SW.v1.0.G017913, HL.SW.v1.0.G041692, HL.SW.v1.0.G016349, HL.SW.v1.0.G046194, HL.SW.v1.0.G024273, HL.SW.v1.0.G009907, HL.SW.v1.0.G022778, HL.SW.v1.0.G006882, HL.SW.v1.0.G017558, HL.SW.v1.0.G021808, HL.SW.v1.0.G003339, HL.SW.v1.0.G033542, HL.SW.v1.0.G006558, HL.SW.v1.0.G011556,
HL.SW.v1.0.G008911, HL.SW.v1.0.G030062, HL.SW.v1.0.G026790, HL.SW.v1.0.G015788, HL.SW.v1.0.G026956, HL.SW.v1.0.G027461, HL.SW.v1.0.G000643, HL.SW.v1.0.G013121, HL.SW.v1.0.G040645, HL.SW.v1.0.G037515, HL.SW.v1.0.G012983, HL.SW.v1.0.G020216, HL.SW.v1.0.G027043, HL.SW.v1.0.G014411, HL.SW.v1.0.G037484, HL.SW.v1.0.G018845, HL.SW.v1.0.G013476, HL.SW.v1.0.G039294, HL.SW.v1.0.G002388, HL.SW.v1.0.G009662, HL.SW.v1.0.G020075, HL.SW.v1.0.G018099, HL.SW.v1.0.G016595, HL.SW.v1.0.G005601, HL.SW.v1.0.G029652,
HL.SW.v1.0.G029433, HL.SW.v1.0.G005355, HL.SW.v1.0.G029732, HL.SW.v1.0.G000715, HL.SW.v1.0.G039291, HL.SW.v1.0.G039841, HL.SW.v1.0.G034651, HL.SW.v1.0.G034580, HL.SW.v1.0.G001407, HL.SW.v1.0.G032879, HL.SW.v1.0.G038937, HL.SW.v1.0.G036184, HL.SW.v1.0.G002231, HL.SW.v1.0.G002594, HL.SW.v1.0.G000914, HL.SW.v1.0.G035906, HL.SW.v1.0.G026928, HL.SW.v1.0.G027392, HL.SW.v1.0.G019512, HL.SW.v1.0.G014574, HL.SW.v1.0.G033661, HL.SW.v1.0.G039499, HL.SW.v1.0.G003070, HL.SW.v1.0.G030727, HL.SW.v1.0.G005411,
HL.SW.v1.0.G004589, HL.SW.v1.0.G036316, HL.SW.v1.0.G044316, HL.SW.v1.0.G016363, HL.SW.v1.0.G025221, HL.SW.v1.0.G028401, HL.SW.v1.0.G014745, HL.SW.v1.0.G013892, HL.SW.v1.0.G007775, HL.SW.v1.0.G003280, HL.SW.v1.0.G032977, HL.SW.v1.0.G026564, HL.SW.v1.0.G000351, HL.SW.v1.0.G021708, HL.SW.v1.0.G000172, HL.SW.v1.0.G020704, HL.SW.v1.0.G026097, HL.SW.v1.0.G004774, HL.SW.v1.0.G032831, HL.SW.v1.0.G024333, HL.SW.v1.0.G031856, HL.SW.v1.0.G021703, HL.SW.v1.0.G038502, HL.SW.v1.0.G018193, HL.SW.v1.0.G016177,
HL.SW.v1.0.G041695, HL.SW.v1.0.G004015, HL.SW.v1.0.G030359, HL.SW.v1.0.G011609, HL.SW.v1.0.G024932, HL.SW.v1.0.G023484, HL.SW.v1.0.G007282, HL.SW.v1.0.G038537, HL.SW.v1.0.G036900, HL.SW.v1.0.G004463, HL.SW.v1.0.G044305, HL.SW.v1.0.G045893, HL.SW.v1.0.G024825
